# Arginine and proline metabolism - Mastomys coucha (southern multimammate mouse)
KEGG pathway mcoc00330
Organism: Mastomys coucha (southern multimammate mouse) (Eukaryotes > Animals > Mammals > Rodents)
The steps and any description are KEGG's general ones. This genome's genes are matched to them by orthology.
Class: Metabolism > Amino acid metabolism

## Proline metabolism (module M00972, complete in this genome)
Step 1: L-Ornithine <=> L-Glutamate 5-semialdehyde. L-Ornithine + 2-Oxoglutarate <=> L-Glutamate 5-semialdehyde + L-Glutamate (R00667, EC 2.6.1.13). Catalysed by ornithine--oxo-acid transaminase: Oat (116103108).
Step 2: L-Glutamate 5-semialdehyde <=> (S)-1-Pyrroline-5-carboxylate. L-Glutamate 5-semialdehyde <=> (S)-1-Pyrroline-5-carboxylate + H2O (R03314). Non-enzymatic.
Step 3: (S)-1-Pyrroline-5-carboxylate <=> L-Proline. L-Proline + NAD+ <=> (S)-1-Pyrroline-5-carboxylate + NADH + H+ (R01248, EC 1.5.1.2). Catalysed by pyrroline-5-carboxylate reductase: Pycr3 (116074225), Pycr1 (116078471), Pycr2 (116104760). Alternatively: L-Proline + NADP+ <=> (S)-1-Pyrroline-5-carboxylate + NADPH + H+ (R01251, EC 1.5.1.2). Catalysed by pyrroline-5-carboxylate reductase: Pycr3, Pycr1, Pycr2.
Step 4: L-Proline => (S)-1-Pyrroline-5-carboxylate. L-Proline + Quinone <=> (S)-1-Pyrroline-5-carboxylate + Hydroquinone (R01253, EC 1.5.5.2). Catalysed by proline dehydrogenase: Prodh (116085679).

## Creatine pathway (module M00047, complete in this genome)
Step 1: L-Arginine <=> Guanidinoacetate. L-Arginine + Glycine <=> L-Ornithine + Guanidinoacetate (R00565, EC 2.1.4.1). Catalysed by glycine amidinotransferase: Gatm (116090827).
Step 2: Guanidinoacetate => Creatine. S-Adenosyl-L-methionine + Guanidinoacetate <=> S-Adenosyl-L-homocysteine + Creatine (R01883, EC 2.1.1.2). Catalysed by guanidinoacetate N-methyltransferase: Gamt (116075722).
Step 3: Creatine => Phosphocreatine. ATP + Creatine <=> ADP + Phosphocreatine (R01881, EC 2.7.3.2). Catalysed by creatine kinase: Ckb (116080429), Ckmt2 (116083220), 116090795; creatine kinase M-type: Ckm (116101753).
Step 4: Phosphocreatine => Creatinine. Phosphocreatine <=> Creatinine + Orthophosphate (R07420). Non-enzymatic.

## Proline biosynthesis, glutamate => proline (module M00015, complete in this genome)
Step 1: L-Glutamate => L-Glutamyl 5-phosphate. ATP + L-Glutamate <=> ADP + L-Glutamyl 5-phosphate (R00239, EC 2.7.2.11). Catalysed by delta-1-pyrroline-5-carboxylate synthetase: Aldh18a1 (116103815).
Step 2: L-Glutamyl 5-phosphate => L-Glutamate 5-semialdehyde. L-Glutamate 5-semialdehyde + Orthophosphate + NADP+ <=> L-Glutamyl 5-phosphate + NADPH + H+ (R03313, EC 1.2.1.41). Catalysed by delta-1-pyrroline-5-carboxylate synthetase: Aldh18a1.
Step 3: L-Glutamate 5-semialdehyde <=> (S)-1-Pyrroline-5-carboxylate. L-Glutamate 5-semialdehyde <=> (S)-1-Pyrroline-5-carboxylate + H2O (R03314). Non-enzymatic.
Step 4: (S)-1-Pyrroline-5-carboxylate <=> L-Proline. Reaction R01251 (Pycr3, Pycr1, Pycr2), as in step 3 of module M00972.

## Polyamine biosynthesis, arginine => ornithine => putrescine (module M00134, complete in this genome)
Step 1: L-Arginine => L-Ornithine. L-Arginine + H2O <=> L-Ornithine + Urea (R00551, EC 3.5.3.1). Catalysed by arginase: Arg2 (116079580), Arg1 (116097712).
Step 2: L-Ornithine => Putrescine. L-Ornithine <=> Putrescine + CO2 (R00670, EC 4.1.1.17). Catalysed by ornithine decarboxylase: Odc1 (116080255), 116095580.

## GABA biosynthesis, eukaryotes, putrescine => GABA (module M00135, complete in this genome)
Step 1: Putrescine => N-Acetylputrescine. Reaction R01156. No gene is listed for this step.
Step 2: N-Acetylputrescine => N4-Acetylaminobutanal. N-Acetylputrescine + H2O + Oxygen <=> N4-Acetylaminobutanal + Ammonia + Hydrogen peroxide (R04025, EC 1.4.3.4). Catalysed by monoamine oxidase: Maoa (116071698), Maob (116091802).
Step 3: N4-Acetylaminobutanal => 4-Acetamidobutanoate. N4-Acetylaminobutanal + NAD+ + H2O <=> 4-Acetamidobutanoate + NADH + H+ (R05050, EC 1.2.1.3). Catalysed by aldehyde dehydrogenase (NAD+): Aldh2 (116068346), Aldh3a2 (116077574), Aldh1b1 (116095947), Aldh16a1 (116102174); aldehyde dehydrogenase family 9 member A1: Aldh9a1 (116103062); aldehyde dehydrogenase family 7 member A1: Aldh7a1 (116087179).
Step 4: 4-Acetamidobutanoate => 4-Aminobutanoate. Reaction R01987. No gene is listed for this step.

## Polyamine biosynthesis, arginine => agmatine => putrescine => spermidine (module M00133, partly present)
Step 1: L-Arginine => Agmatine. L-Arginine <=> Agmatine + CO2 (R00566, EC 4.1.1.19). Catalysed by arginine decarboxylase: Azin2 (116096684).
Step 2: Agmatine => Putrescine. Reaction R01157. No gene is listed for this step.
Step 3: New starting compound: S-Adenosyl-L-methionine => S-Adenosylmethioninamine. S-Adenosyl-L-methionine + H+ <=> S-Adenosylmethioninamine + CO2 (R00178, EC 4.1.1.50). Catalysed by S-adenosylmethionine decarboxylase: Amd1 (116075407), 116081129.
Step 4: S-Adenosylmethioninamine + Putrescine => Spermidine. S-Adenosylmethioninamine + Putrescine <=> 5'-Methylthioadenosine + Spermidine (R01920, EC 2.5.1.16). Catalysed by spermidine synthase: Srm (116095678).

## Further reactions
- L-Glutamate 5-semialdehyde => L-Glutamate. L-Glutamate 5-semialdehyde + NADP+ + H2O <=> L-Glutamate + NADPH + H+ (R13148, EC 1.2.1.88). Catalysed by 1-pyrroline-5-carboxylate dehydrogenase: Aldh4a1 (116096930).
- L-Arginine => N(omega)-Hydroxyarginine. L-Arginine + Oxygen + NADPH + H+ <=> N(omega)-Hydroxyarginine + NADP+ + H2O (R00558, EC 1.14.13.39). Catalysed by nitric-oxide synthase, brain: Nos1 (116068288); nitric-oxide synthase, inducible: Nos2 (116076938); nitric-oxide synthase, endothelial: Nos3 (116097543).
- N(omega)-Hydroxyarginine => Nitric oxide. NADPH + 2 N(omega)-Hydroxyarginine + 2 Oxygen + H+ <=> NADP+ + 2 Nitric oxide + 2 L-Citrulline + 2 H2O (R00111, EC 1.14.13.39). Catalysed by nitric-oxide synthase, brain: Nos1; nitric-oxide synthase, inducible: Nos2; nitric-oxide synthase, endothelial: Nos3.
- 4-Guanidinobutanoate <=> 4-Aminobutanoate. 4-Guanidinobutanoate + H2O <=> 4-Aminobutanoate + Urea (R01990, EC 3.5.3.7). Catalysed by taurocyamine/4-guanidinobutanoate/3-guanidinopropanoate hydrolase: Agmat (116095648).
- 4-Aminobutanoate => 4-Guanidinobutanoate. L-Arginine + 4-Aminobutanoate <=> L-Ornithine + 4-Guanidinobutanoate (R01989, EC 2.1.4.1). Catalysed by glycine amidinotransferase: Gatm.
- 4-Aminobutanoate <=> Homocarnosine. ATP + L-Histidine + 4-Aminobutanoate <=> ADP + Orthophosphate + Homocarnosine (R01991, EC 6.3.2.11). Catalysed by carnosine synthase: Carns1 (116103323).
- 4-Aminobutanoate => Homocarnosine. Homocarnosine + H2O <=> 4-Aminobutanoate + L-Histidine (R01992, EC 3.4.13.18, 3.4.13.20). Catalysed by beta-Ala-His dipeptidase: Cndp1 (116087758); cytosolic nonspecific dipeptidase: Cndp2 (116087432).
- Putrescine => 4-Aminobutyraldehyde. Putrescine + Oxygen + H2O <=> 4-Aminobutyraldehyde + Ammonia + Hydrogen peroxide (R01151, EC 1.4.3.22). Catalysed by diamine oxidase: 116098863, 116098864, 116098865, 116098866.
- 4-Aminobutyraldehyde => 4-Aminobutanoate. 4-Aminobutyraldehyde + NADP+ + H2O <=> 4-Aminobutanoate + NADPH + H+ (R01986, EC 1.2.1.3). Catalysed by aldehyde dehydrogenase (NAD+): Aldh2, Aldh3a2, Aldh1b1, Aldh16a1; aldehyde dehydrogenase family 9 member A1: Aldh9a1; aldehyde dehydrogenase family 7 member A1: Aldh7a1.
- 4-Aminobutyraldehyde => 4-Aminobutanoate. 4-Aminobutyraldehyde + NAD+ + H2O <=> 4-Aminobutanoate + NADH + H+ (R02549, EC 1.2.1.3). Catalysed by aldehyde dehydrogenase (NAD+): Aldh2, Aldh3a2, Aldh1b1, Aldh16a1; aldehyde dehydrogenase family 9 member A1: Aldh9a1; aldehyde dehydrogenase family 7 member A1: Aldh7a1.
- Putrescine => N-Acetylputrescine. Acetyl-CoA + Putrescine <=> CoA + N-Acetylputrescine (R01154, EC 2.3.1.57). Catalysed by diamine N-acetyltransferase: Sat2 (116077405), Sat1 (116095115).
- S-Adenosylmethioninamine + Spermidine => Spermine. S-Adenosylmethioninamine + Spermidine <=> 5'-Methylthioadenosine + Spermine (R02869, EC 2.5.1.22). Catalysed by spermine synthase: Sms (116090052).
- Spermine => Spermidine. Spermine + Oxygen + H2O <=> Spermidine + 3-Aminopropanal + Hydrogen peroxide (R09076, EC 1.5.3.16). Catalysed by spermine oxidase: Smox (116090963).
- L-Glutamate 5-semialdehyde => L-Glutamate. L-Glutamate 5-semialdehyde + NAD+ + H2O <=> L-Glutamate + NADH + H+ (R00245, EC 1.2.1.88). Catalysed by 1-pyrroline-5-carboxylate dehydrogenase: Aldh4a1.
- (S)-1-Pyrroline-5-carboxylate => L-Glutamate. (S)-1-Pyrroline-5-carboxylate + NAD+ + 2 H2O <=> L-Glutamate + NADH + H+ (R00707, EC 1.2.1.88). Catalysed by 1-pyrroline-5-carboxylate dehydrogenase: Aldh4a1.
- L-Proline => Hydroxyproline. L-Proline + 2-Oxoglutarate + Oxygen <=> Hydroxyproline + Succinate + CO2 (R01252, EC 1.14.11.2). Catalysed by prolyl 4-hydroxylase: P4ha1 (116074269), P4ha2 (116077893), P4ha3 (116102642).
- Hydroxyproline => L-1-Pyrroline-3-hydroxy-5-carboxylate. Hydroxyproline + Quinone <=> L-1-Pyrroline-3-hydroxy-5-carboxylate + Hydroquinone (R03295, EC 1.5.5.3). Catalysed by hydroxyproline dehydrogenase: Prodh2 (116100441).
- L-1-Pyrroline-3-hydroxy-5-carboxylate => Hydroxyproline. Hydroxyproline + NAD+ <=> L-1-Pyrroline-3-hydroxy-5-carboxylate + NADH + H+ (R03291, EC 1.5.1.2). Catalysed by pyrroline-5-carboxylate reductase: Pycr3, Pycr1, Pycr2.
- L-1-Pyrroline-3-hydroxy-5-carboxylate => Hydroxyproline. Hydroxyproline + NADP+ <=> L-1-Pyrroline-3-hydroxy-5-carboxylate + NADPH + H+ (R03293, EC 1.5.1.2). Catalysed by pyrroline-5-carboxylate reductase: Pycr3, Pycr1, Pycr2.
- L-4-Hydroxyglutamate semialdehyde => L-erythro-4-Hydroxyglutamate. L-erythro-4-Hydroxyglutamate + NADH + H+ <=> L-4-Hydroxyglutamate semialdehyde + NAD+ + H2O (R05051, EC 1.2.1.88). Catalysed by 1-pyrroline-5-carboxylate dehydrogenase: Aldh4a1.
- L-erythro-4-Hydroxyglutamate => (4R)-4-Hydroxy-2-oxoglutarate. L-erythro-4-Hydroxyglutamate + 2-Oxoglutarate <=> (4R)-4-Hydroxy-2-oxoglutarate + L-Glutamate (R05052, EC 2.6.1.1). Catalysed by aspartate aminotransferase, cytoplasmic: Got1l1 (116071270), Got1 (116103867); aspartate aminotransferase, mitochondrial: Got2 (116067862).
- (4R)-4-Hydroxy-2-oxoglutarate => Glyoxylate + Pyruvate. (4R)-4-Hydroxy-2-oxoglutarate <=> Pyruvate + Glyoxylate (R00471, EC 4.1.3.16). Catalysed by 4-hydroxy-2-oxoglutarate aldolase: Hoga1 (116103842).
- L-1-Pyrroline-3-hydroxy-5-carboxylate => L-erythro-4-Hydroxyglutamate. L-1-Pyrroline-3-hydroxy-5-carboxylate + NAD+ + 2 H2O <=> L-erythro-4-Hydroxyglutamate + NADH + H+ (R04444, EC 1.2.1.88). Catalysed by 1-pyrroline-5-carboxylate dehydrogenase: Aldh4a1.
- L-1-Pyrroline-3-hydroxy-5-carboxylate => L-erythro-4-Hydroxyglutamate. L-1-Pyrroline-3-hydroxy-5-carboxylate + NADP+ + 2 H2O <=> L-erythro-4-Hydroxyglutamate + NADPH + H+ (R04445, EC 1.2.1.88). Catalysed by 1-pyrroline-5-carboxylate dehydrogenase: Aldh4a1.
- D-Proline => 1-Pyrroline-2-carboxylate. D-Proline + Oxygen <=> 1-Pyrroline-2-carboxylate + Hydrogen peroxide (R02894, EC 1.4.3.3). Catalysed by D-amino-acid oxidase: Dao (116070820).
- Peptide => L-Proline. Peptide + H2O <=> L-Proline + Peptide (R00135, EC 3.4.11.5). Catalysed by cytosol aminopeptidase: Lap3 (116070725).
- trans-3-Hydroxy-L-proline => 1-Pyrroline-2-carboxylate. trans-3-Hydroxy-L-proline <=> 1-Pyrroline-2-carboxylate + H2O (R04374, EC 4.2.1.77). Catalysed by trans-L-3-hydroxyproline dehydratase: L3hypdh (116080342).

## Modules complete in this genome
- Polyamine biosynthesis, arginine => ornithine => putrescine (M00134)
- GABA biosynthesis, eukaryotes, putrescine => GABA (M00135)
- Creatine pathway (M00047)
- Proline biosynthesis, glutamate => proline (M00015)
- Proline degradation, proline => glutamate (M00970)
- Proline metabolism (M00972)
